One subsystem of EMBL GEMs Micromonospora peucetia DSM 43363, a genome-scale metabolic model of Micromonospora peucetia DSM 43363: 6 reactions and 9 genes.
The model file names no subsystems; reactions are grouped by the subsystem or pathway that their identifiers have in BiGG, VMH, KEGG or MetaCyc, so a group may be only a fragment of its pathway.

reaction | equation | compartment | EC | gene rule | PMID
BMNMSHS | Mycothiol (reduced) + Bimane → 2 H+ + Bimane conjugated mycothiol (mtb) | cytosol | - | - | -
Cys-1D-myo-inositol 2-deoxy-D-glucopyranoside synthase | ATP + L-Cysteine + 1D-myo-inositol 2-deoxy-D-glucopyranoside → AMP + 2 H+ + Diphosphate + Cys-1D-myo-inositol 2-deoxy-D-glucopyranoside | cytosol | - | WP_091631150.1 | -
CYTBD2 | 2 H+ [cytosol] + Menaquinol 8 [cytosol] + 0.5 O2 [cytosol] → H2O [cytosol] + Menaquinone 8 [cytosol] + 2 H+ [extracellular space] | several | - | WP_091622931.1 and WP_091630922.1 and WP_091630923.1 and WP_091634391.1 | -
Formyl coa hydrolase | Formyl-CoA + H2O → CoA + Formate + H+ | cytosol | 3.1.2.10 | WP_091629863.1 | -
Peroxidase (multiple substrates) | Hydrogen peroxide + Methanol → Formaldehyde + 2 H2O | cytosol | 1.11.1.7 | WP_091626018.1 | -
Aldehyde dehydrogenase  formaldehyde  NAD | Formaldehyde + H2O + NAD+ → Formate + 2 H+ + NADH | cytosol | 1.2.1.46 | WP_091630852.1 or WP_091634387.1 | -

Genes: WP_091630852.1, WP_091634387.1, WP_091631150.1, WP_091622931.1, WP_091630922.1, WP_091630923.1, WP_091634391.1, WP_091629863.1, WP_091626018.1

Subsystem: Redox Metabolism